A KEGG organism pathway
Organism: Aristaeella lactis (Prokaryotes > Bacteria > Clostridia > Aristaeella)
Projected from a reference pathway through KEGG orthologs, so not all of it need apply to this organism.
Only part of this genome's gene assignments is listed here.

Interactions and regulation (reference wiring, genes placed by orthology):
- Key: -> activation, -| inhibition, => induced expression, =| repressed expression, --- binding, -+- dissociation, ..> indirect effect, -/- lost interaction, ... state change.
- beta-Lactam antibiotics -| JYE50_13955 [mrcA]; JYE50_04455 [mrdA]; JYE50_05180 [abcA] group (JYE50_05180 [abcA], JYE50_07290 [abcA], JYE50_07295 [abcA], JYE50_11000 [abcA])
- beta-Lactam antibiotics -> JYE50_02535 [oppA] group (JYE50_02535 [oppA], JYE50_02540 [oppB], JYE50_02545 [oppC], JYE50_02550 [oppD], JYE50_02555 [oppF]) (indirect effect)

Genes:
- JYE50_13955: PBP1A family penicillin-binding protein [K05366; EC 2.4.99.28, 3.4.16.4]
- JYE50_04455: hypothetical protein [K05515; EC 3.4.16.4]
- JYE50_02555: ATP-binding cassette domain-containing protein [K10823]
- JYE50_02535: peptide ABC transporter substrate-binding protein [K15580]
- JYE50_02540: ABC transporter permease [K15581]
- JYE50_02545: ABC transporter permease [K15582]
- JYE50_02550: ABC transporter ATP-binding protein [K15583]
- JYE50_05180: ABC transporter ATP-binding protein [K18104; EC 7.6.2.2]
- JYE50_07290: ABC transporter ATP-binding protein [K18104; EC 7.6.2.2]
- JYE50_07295: ABC transporter ATP-binding protein [K18104; EC 7.6.2.2]
- JYE50_11000: ABC transporter ATP-binding protein [K18104; EC 7.6.2.2]

This pathway is beta-Lactam resistance - Aristaeella lactis.
KEGG pathway alac01501
Class: Human Diseases > Drug resistance: antimicrobial
